Protoheme biosynthesis in Roseibium alexandrii DFL-11

Class: Porphyrin-containing compound metabolism. Proteins placed by automatic annotation (unreviewed entries).

Sub-pathway: protoheme from protoporphyrin-IX
Step 1 of 1: protoporphyrin ferrochelatase (EC 4.98.1.1); coproporphyrin ferrochelatase (EC 4.99.1.9). Genes: hemH (SADFL11_3923, A0A5E8H3K0)
  heme b + 2 H(+) = protoporphyrin IX + Fe(2+) [RHEA:22584]
  Fe-coproporphyrin III + 2 H(+) = coproporphyrin III + Fe(2+) [RHEA:49572]
